One subsystem of 2126739.4 (emmamglass/ProbioticsAndWomensHealth), a genome-scale metabolic model of Faecalibacillus faecis: 10 reactions and 14 genes.
The model file names no subsystems; reactions are grouped by the subsystem or pathway that their identifiers have in BiGG, VMH, KEGG or MetaCyc, so a group may be only a fragment of its pathway.
Identifiers like erm:EYR00_09055 are KEGG genes, often of other species, which seem to stand in for this genome's matching genes.

1. Phosphoribosyladenosine Triphosphate:Pyrophosphate Phosphoribosyltransferase, EC 2.4.2.17
   ATP + PRPP => PPi + H+ + Phosphoribosyl-ATP  (cytosol)
   Genes: erm:EYR00_09055 or erm:EYR00_09060

2. Phosphoribosyl-Atp Pyrophosphatase, EC 3.6.1.31
   Phosphoribosyl-ATP + H2O => Phosphoribosyl-AMP + PPi + 2 H+  (cytosol)
   Genes: erm:EYR00_09025

3. 1-(5-phospho-D-ribosyl)-AMP 1,6-hydrolase, EC 3.5.4.19
   H2O + Phosphoribosyl-AMP <=> phosphoribosylformiminoaicar-phosphate  (cytosol)
   Genes: erm:EYR00_09025

4. 1-(5-Phosphoribosyl)-5-[(5-Phosphoribosylamino)Methylideneamino]Imidazole-4-Carboxamide Ketol-Isomerase, EC 5.3.1.16
   phosphoribosylformiminoaicar-phosphate <=> phosphoribulosylformimino-AICAR-phosphate  (cytosol)
   Genes: erm:EYR00_09035

5. GLUTAMIDOTRANS-RXN, EC 2.4.2.-, 4.1.3.-, 4.3.2.10
   L-Glutamine + phosphoribulosylformimino-AICAR-phosphate => L-Glutamate + D-erythro-imidazol-glycerol-phosphate + AICAR + H+  (cytosol)
   Genes: erm:EYR00_09040 or erm:EYR00_09030

6. 5-Amino-2-oxopentanoate:2-oxoglutarate aminotransferase, EC 2.6.1.9
   L-Glutamate + imidazole acetol-phosphate <=> 2-Oxoglutarate + L-histidinol-phosphate  (cytosol)
   Genes: erm:EYR00_04535

7. HISTIDPHOS-RXN, EC 3.1.3.15
   L-histidinol-phosphate + H2O => L-Histidinol + Phosphate  (cytosol)
   Genes: erm:EYR00_13785 or ehl:EHLA_2155 or erm:EYR00_09020 or aarg:Aargi30884_15090 or erm:EYR00_03485

8. Histidinol dehydrogenase, EC 1.1.1.23
   NAD + L-Histidinol <=> NADH + H+ + L-Histidinal  (cytosol)
   Genes: erm:EYR00_09050

9. Histidinal dehydrogenase, EC 1.1.1.23
   L-Histidinal + H2O + NAD <=> L-Histidine + NADH + 2 H+  (cytosol)
   Genes: erm:EYR00_09050

10. D-erythro-1-(Imidazol-4-yl)glycerol 3-phosphate hydro-lyase, EC 4.2.1.19
   D-erythro-imidazol-glycerol-phosphate => imidazole acetol-phosphate + H2O  (cytosol)
   Genes: ebm:SG0102_06020

Subsystem: Histidine metabolism